Phenylalanine, tyrosine and tryptophan biosynthesis - Nicotiana sylvestris (wood tobacco)
KEGG pathway nsy00400
Organism: Nicotiana sylvestris (wood tobacco) (Eukaryotes > Plants > Eudicots > Nightshade family)
Projected from a reference pathway through KEGG orthologs, so not all of it need apply to this organism.
Class: Metabolism > Amino acid metabolism

[Shikimate pathway, phosphoenolpyruvate + erythrose-4P => chorismate (module M00022, complete in this genome)]
1. Phosphoenolpyruvate + D-Erythrose 4-phosphate => 2-Dehydro-3-deoxy-D-arabino-heptonate 7-phosphate. Phosphoenolpyruvate + D-Erythrose 4-phosphate + H2O <=> 2-Dehydro-3-deoxy-D-arabino-heptonate 7-phosphate + Orthophosphate (R01826, EC 2.5.1.54). Catalysed by 3-deoxy-7-phosphoheptulonate synthase: 104212622, 104220563, 104240344, 104247604.
2. 2-Dehydro-3-deoxy-D-arabino-heptonate 7-phosphate => 3-Dehydroquinate. 2-Dehydro-3-deoxy-D-arabino-heptonate 7-phosphate <=> 3-Dehydroquinate + Orthophosphate (R03083, EC 4.2.3.4). Catalysed by 3-dehydroquinate synthase: 104236824.
3. 3-Dehydroquinate <=> 3-Dehydroshikimate. 3-Dehydroquinate <=> 3-Dehydroshikimate + H2O (R03084, EC 4.2.1.10). Catalysed by 3-dehydroquinate dehydratase / shikimate dehydrogenase: 104212098, 104221927, 104225443.
4. 3-Dehydroshikimate <=> Shikimate. Shikimate + NADP+ <=> 3-Dehydroshikimate + NADPH + H+ (R02413, EC 1.1.1.25). Catalysed by 3-dehydroquinate dehydratase / shikimate dehydrogenase: 104212098, 104221927, 104225443.
5. Shikimate => Shikimate 3-phosphate. ATP + Shikimate <=> ADP + Shikimate 3-phosphate (R02412, EC 2.7.1.71). Catalysed by shikimate kinase: 104214490.
6. Shikimate 3-phosphate <=> 5-O-(1-Carboxyvinyl)-3-phosphoshikimate. Phosphoenolpyruvate + Shikimate 3-phosphate <=> Orthophosphate + 5-O-(1-Carboxyvinyl)-3-phosphoshikimate (R03460, EC 2.5.1.19). Catalysed by 3-phosphoshikimate 1-carboxyvinyltransferase: 104230045, 104247731.
7. 5-O-(1-Carboxyvinyl)-3-phosphoshikimate => Chorismate. 5-O-(1-Carboxyvinyl)-3-phosphoshikimate <=> Chorismate + Orthophosphate (R01714, EC 4.2.3.5). Catalysed by chorismate synthase: 104231760.

[Tryptophan biosynthesis, chorismate => tryptophan (module M00023, complete in this genome)]
1. Chorismate => Anthranilate. Chorismate + Ammonia <=> Anthranilate + Pyruvate + H2O (R00985, EC 4.1.3.27). Catalysed by anthranilate synthase component I: 104229392, 104248158; anthranilate synthase component II: 104241841. Alternatively: Chorismate + L-Glutamine <=> Anthranilate + Pyruvate + L-Glutamate (R00986, EC 4.1.3.27). Catalysed by anthranilate synthase component I: 104229392, 104248158; anthranilate synthase component II: 104241841.
2. Anthranilate <=> N-(5-Phospho-D-ribosyl)anthranilate. N-(5-Phospho-D-ribosyl)anthranilate + Diphosphate <=> Anthranilate + 5-Phospho-alpha-D-ribose 1-diphosphate (R01073, EC 2.4.2.18). Catalysed by anthranilate phosphoribosyltransferase: 104214518, 104219645, 104226216, 104235710.
3. N-(5-Phospho-D-ribosyl)anthranilate <=> 1-(2-Carboxyphenylamino)-1-deoxy-D-ribulose 5-phosphate (R03509, EC 5.3.1.24). Catalysed by phosphoribosylanthranilate isomerase: 104243628.
4. 1-(2-Carboxyphenylamino)-1-deoxy-D-ribulose 5-phosphate <=> Indoleglycerol phosphate. 1-(2-Carboxyphenylamino)-1-deoxy-D-ribulose 5-phosphate <=> Indoleglycerol phosphate + CO2 + H2O (R03508, EC 4.1.1.48). Catalysed by indole-3-glycerol phosphate synthase: 104227038, 104242580.
5. Indoleglycerol phosphate <=> L-Tryptophan. L-Serine + Indoleglycerol phosphate <=> L-Tryptophan + D-Glyceraldehyde 3-phosphate + H2O (R02722, EC 4.2.1.20). Catalysed by tryptophan synthase alpha chain: 104233197; tryptophan synthase beta chain: 104217575, 104230843, 104233555, 104239837, 138874766; tryptophan synthase beta chain: 104245062.

[Phenylalanine biosynthesis, chorismate => arogenate => phenylalanine (module M00910, complete in this genome)]
1. Chorismate <=> Prephenate (R01715, EC 5.4.99.5). Catalysed by chorismate mutase: 104219497, 104222438.
2. Prephenate => L-Arogenate. Oxaloacetate + L-Arogenate <=> L-Aspartate + Prephenate (R01731, EC 2.6.1.78). Catalysed by bifunctional aspartate aminotransferase and glutamate/aspartate-prephenate aminotransferase: 104225971. Alternatively: L-Arogenate + 2-Oxoglutarate <=> Prephenate + L-Glutamate (R07276, EC 2.6.1.79). Catalysed by bifunctional aspartate aminotransferase and glutamate/aspartate-prephenate aminotransferase: 104225971.
3. L-Arogenate => L-Phenylalanine. L-Arogenate <=> L-Phenylalanine + H2O + CO2 (R00691, EC 4.2.1.51, 4.2.1.91). Catalysed by arogenate/prephenate dehydratase: 104211362, 104221811, 104228009, 104242078.

[Phenylalanine biosynthesis, chorismate => phenylpyruvate => phenylalanine (module M00024, partly present)]
1. Chorismate <=> Prephenate. Reaction R01715 (104219497, 104222438), as in step 1 of module M00910.
2. Prephenate => Phenylpyruvate. Prephenate <=> Phenylpyruvate + H2O + CO2 (R01373, EC 4.2.1.51, 4.2.1.91). Catalysed by arogenate/prephenate dehydratase: 104211362, 104221811, 104228009, 104242078.
3. Phenylpyruvate <=> L-Phenylalanine. L-Phenylalanine + 2-Oxoglutarate <=> Phenylpyruvate + L-Glutamate (R00694, EC 2.6.1.1, 2.6.1.5, 2.6.1.9). Catalysed by aspartate aminotransferase, chloroplastic: 104237430; tyrosine aminotransferase: 104211944, 104211945, 104213958, 104228182, 104241947; histidinol-phosphate aminotransferase: 104233209; aspartate aminotransferase, cytoplasmic: 104214381, 104231374; aspartate aminotransferase, mitochondrial: 104225333, 104248685; bifunctional aspartate aminotransferase and glutamate/aspartate-prephenate aminotransferase: 104225971.

[Further reactions]
- 3-(4-Hydroxyphenyl)pyruvate <=> L-Tyrosine. L-Tyrosine + 2-Oxoglutarate <=> 3-(4-Hydroxyphenyl)pyruvate + L-Glutamate (R00734, EC 2.6.1.1, 2.6.1.5, 2.6.1.9). Catalysed by aspartate aminotransferase, chloroplastic: 104237430; tyrosine aminotransferase: 104211944, 104211945, 104213958, 104228182, 104241947; histidinol-phosphate aminotransferase: 104233209; aspartate aminotransferase, cytoplasmic: 104214381, 104231374; aspartate aminotransferase, mitochondrial: 104225333, 104248685; bifunctional aspartate aminotransferase and glutamate/aspartate-prephenate aminotransferase: 104225971.
- L-Arogenate => L-Tyrosine. L-Arogenate + NADP+ <=> L-Tyrosine + CO2 + NADPH + H+ (R00733, EC 1.3.1.78). Catalysed by arogenate dehydrogenase (NADP+), plant: 104211780, 104215149, 104244162.
- Indoleglycerol phosphate <=> Indole. Indoleglycerol phosphate <=> Indole + D-Glyceraldehyde 3-phosphate (R02340, EC 4.2.1.20). Catalysed by tryptophan synthase alpha chain: 104233197; tryptophan synthase beta chain: 104217575, 104230843, 104233555, 104239837, 138874766; tryptophan synthase beta chain: 104245062.
- Indole => L-Tryptophan. L-Serine + Indole <=> L-Tryptophan + H2O (R00674, EC 4.2.1.20). Catalysed by tryptophan synthase alpha chain: 104233197; tryptophan synthase beta chain: 104217575, 104230843, 104233555, 104239837, 138874766; tryptophan synthase beta chain: 104245062.

[Modules complete in this genome]
- Shikimate pathway, phosphoenolpyruvate + erythrose-4P => chorismate (M00022)
- Tryptophan biosynthesis, chorismate => tryptophan (M00023)
- Tyrosine biosynthesis, chorismate => arogenate => tyrosine (M00040)
- Phenylalanine biosynthesis, chorismate => arogenate => phenylalanine (M00910)
